N-acetylneuraminate metabolism in Monodon monoceros

Class: Amino-sugar metabolism. Proteins placed by automatic annotation (unreviewed entries).

Member: N-acylneuraminate cytidylyltransferase (EC 2.7.7.43). Genes: CMAS (A0A8C6BYD3)
  an N-acylneuraminate + CTP = a CMP-N-acyl-beta-neuraminate + diphosphate [RHEA:11344]
Member: CMP-N-acetylneuraminate monooxygenase (EC 1.14.18.2). Genes: LOC114907253 (A0A8C6F7P0)
  CMP-N-acetyl-beta-neuraminate + 2 Fe(II)-[cytochrome b5] + O2 + 2 H(+) = CMP-N-glycoloyl-beta-neuraminate + 2 Fe(III)-[cytochrome b5] + H2O [RHEA:16145]
